Terpenoid biosynthesis in Aspergillus nidulans FGSC A4

Class: Secondary metabolite biosynthesis. Proteins placed by automatic annotation (unreviewed entries).

Other members. Genes: ANIA_08142 (Q5AU88)
